Fatty acid beta-oxidation in Yoonia ponticola

Class: Lipid metabolism. Proteins placed by automatic annotation (unreviewed entries).

Member: long-chain-acyl-CoA dehydrogenase (EC 1.3.8.8); medium-chain acyl-CoA dehydrogenase (EC 1.3.8.7). Genes: FHS72_001562 (A0A7W9BJY1)
  a long-chain 2,3-saturated fatty acyl-CoA + oxidized [electron-transfer flavoprotein] + H(+) = a long-chain (2E)-enoyl-CoA + reduced [electron-transfer flavoprotein] [RHEA:17721]
  a medium-chain 2,3-saturated fatty acyl-CoA + oxidized [electron-transfer flavoprotein] + H(+) = a medium-chain (2E)-enoyl-CoA + reduced [electron-transfer flavoprotein] [RHEA:14477]
Member: 3-hydroxyacyl-CoA dehydrogenase (EC 1.1.1.35). Genes: FHS72_001564 (A0A7W9BK67), FHS72_002151 (A0A7W9BLA8)
  a (3S)-3-hydroxyacyl-CoA + NAD(+) = a 3-oxoacyl-CoA + NADH + H(+) [RHEA:22432]
